L-serine biosynthesis in Nomascus leucogenys

Class: Amino-acid biosynthesis. Proteins placed by automatic annotation (unreviewed entries).

Sub-pathway: L-serine from 3-phospho-D-glycerate
Step 1 of 3: phosphoglycerate dehydrogenase (EC 1.1.1.95); 2-oxoglutarate reductase (EC 1.1.1.399); (S)-malate dehydrogenase (NAD(+), oxaloacetate-forming) (EC 1.1.1.37). Genes: PHGDH (G1R074)
  (2R)-3-phosphoglycerate + NAD(+) = 3-phosphooxypyruvate + NADH + H(+) [RHEA:12641]
  (R)-2-hydroxyglutarate + NAD(+) = 2-oxoglutarate + NADH + H(+) [RHEA:49612]
  (S)-malate + NAD(+) = oxaloacetate + NADH + H(+) [RHEA:21432]
Step 2 of 3: phosphoserine transaminase (EC 2.6.1.52). Genes: PSAT1 (G1QS05), ENSNLEG00000032984.1 (A0A2I3GT97), ENSNLEG00000029558.1 (A0A2I3HJB5)
  O-phospho-L-serine + 2-oxoglutarate = 3-phosphooxypyruvate + L-glutamate [RHEA:14329]
Step 3 of 3: phosphoserine phosphatase (EC 3.1.3.3). Genes: PSPH (G1S0G0)
  O-phospho-D-serine + H2O = D-serine + phosphate [RHEA:24873]
  O-phospho-L-serine + H2O = L-serine + phosphate [RHEA:21208]

Not placed at a step:
Other members. Genes: ENSNLEG00000029558.1 (A0A2I3GRH1), ENSNLEG00000027320.1 (A0A2I3H696), PSAT1 (A0A2I3H6X1)
